One subsystem of 2518605.3 (emmamglass/ProbioticsAndWomensHealth), a genome-scale metabolic model of Segatella hominis: 3 reactions and 1 gene.
The model file names no subsystems; reactions are grouped by the subsystem or pathway that their identifiers have in BiGG, VMH, KEGG or MetaCyc, so a group may be only a fragment of its pathway.
Gene identifiers with a prefix, such as bfr:BF1290, appear to be sequence matches in KEGG and can belong to other species.

1. 2-phenyl-1,3-propanediol monocarbamate:NAD+ oxidoreductase, EC 1.1.1.1
   2-Phenyl-1,3-propanediol monocarbamate + NAD <=> 3-Carbamoyl-2-phenylpropionaldehyde + NADH + H+  (cytosol)
   Genes: bfr:BF1290

2. 4-hydroxy-5-phenyltetrahydro-1,3-oxazin-2-one:NAD+ oxidoreductase, EC 1.1.1.1
   4-Hydroxy-5-phenyltetrahydro-1,3-oxazin-2-one + NAD => 5-Phenyl-1,3-oxazinane-2,4-dione + NADH + H+  (cytosol)
   Genes: bfr:BF1290

3. alcophosphamide:NAD+ oxidoreductase, EC 1.1.1.1
   Aldophosphamide + NADH + H+ <=> Alcophosphamide + NAD  (cytosol)
   Genes: bfr:BF1290

Subsystem: Drug metabolism - cytochrome P450